# Protein modification > glycosylation > N-linked glycosylation > complex N-glycan maturation

Organism: Chenopodium quinoa
Source: MapMan bin assignment (PLAZA 5.0)

Protein modification > glycosylation > N-linked glycosylation > complex N-glycan maturation > class-I glucosidase I (2):
- LOC110710782 (mannosyl-oligosaccharide glucosidase GCS1-like)
- LOC110712428 (mannosyl-oligosaccharide glucosidase GCS1-like)

Protein modification > glycosylation > N-linked glycosylation > complex N-glycan maturation > alpha-1,4-fucosyltransferase (2):
- AUR62004634
- AUR62022702

Protein modification > glycosylation > N-linked glycosylation > complex N-glycan maturation > class-II glucosidase II heterodimer (3):
AUR62006878, AUR62012168, LOC110699193

Protein modification > glycosylation > N-linked glycosylation > complex N-glycan maturation > class-I alpha-mannosidase I (2):
LOC110687976, AUR62025646

Protein modification > glycosylation > N-linked glycosylation > complex N-glycan maturation > class-II alpha-mannosidase II (2):
- LOC110715303 (alpha-mannosidase 2-like)
- LOC110724888 (alpha-mannosidase 2-like)

Protein modification > glycosylation > N-linked glycosylation > complex N-glycan maturation > N-acetylglucosamine transferase (GnT-I) (2):
AUR62010173, AUR62013174

Protein modification > glycosylation > N-linked glycosylation > complex N-glycan maturation > N-acetylglucosaminyltransferase (GnT-II) (2):
AUR62015007, LOC110730829

Protein modification > glycosylation > N-linked glycosylation > complex N-glycan maturation > beta-1,2-xylosyltransferase (2):
AUR62015931, AUR62040678

Protein modification > glycosylation > N-linked glycosylation > complex N-glycan maturation > alpha-1,3-fucosyltransferase (2):
LOC110704959 AUR62011449

Protein modification > glycosylation > N-linked glycosylation > complex N-glycan maturation > beta-1,3-galactosyltransferase (1):
LOC110712624

Identifier: 18.1.1.6
Parent bin: Protein modification > glycosylation > N-linked glycosylation
Child terms with annotated genes: Protein modification > glycosylation > N-linked glycosylation > complex N-glycan maturation > class-I glucosidase I (2); Protein modification > glycosylation > N-linked glycosylation > complex N-glycan maturation > alpha-1,4-fucosyltransferase (2); Protein modification > glycosylation > N-linked glycosylation > complex N-glycan maturation > class-II glucosidase II heterodimer (3); Protein modification > glycosylation > N-linked glycosylation > complex N-glycan maturation > class-I alpha-mannosidase I (2); Protein modification > glycosylation > N-linked glycosylation > complex N-glycan maturation > class-II alpha-mannosidase II (2); Protein modification > glycosylation > N-linked glycosylation > complex N-glycan maturation > N-acetylglucosamine transferase (GnT-I) (2); Protein modification > glycosylation > N-linked glycosylation > complex N-glycan maturation > N-acetylglucosaminyltransferase (GnT-II) (2); Protein modification > glycosylation > N-linked glycosylation > complex N-glycan maturation > beta-1,2-xylosyltransferase (2); Protein modification > glycosylation > N-linked glycosylation > complex N-glycan maturation > alpha-1,3-fucosyltransferase (2); Protein modification > glycosylation > N-linked glycosylation > complex N-glycan maturation > beta-1,3-galactosyltransferase (1)
